# Chromatin organisation > nucleosome remodeling > SWR1 chromatin remodeling complex

Organism: Panicum hallii
Source: MapMan bin assignment (PLAZA 5.0)

Chromatin organisation > nucleosome remodeling > SWR1 chromatin remodeling complex > ATPase component PIE1 (1):
- Pahal.1G353800

Chromatin organisation > nucleosome remodeling > SWR1 chromatin remodeling complex > component SWC2 (1):
- Pahal.6G001900

Chromatin organisation > nucleosome remodeling > SWR1 chromatin remodeling complex > component SWC6 (1):
Pahal.9G590100

Chromatin organisation > nucleosome remodeling > SWR1 chromatin remodeling complex > helicase component RVB (3):
- Pahal.5G098500
- Pahal.2G291600
- Pahal.2G426300

Chromatin organisation > nucleosome remodeling > SWR1 chromatin remodeling complex > methylation reader component MBD9 (1):
Pahal.1G069300

Chromatin organisation > nucleosome remodeling > SWR1 chromatin remodeling complex > SWR1/NuA4-complexes shared module (3):
- Pahal.3G197600
- Pahal.4G335100
- Pahal.9G635800

Identifier: 12.4.4
Parent bin: Chromatin organisation > nucleosome remodeling
Child terms with annotated genes: Chromatin organisation > nucleosome remodeling > SWR1 chromatin remodeling complex > ATPase component PIE1 (1); Chromatin organisation > nucleosome remodeling > SWR1 chromatin remodeling complex > component SWC2 (1); Chromatin organisation > nucleosome remodeling > SWR1 chromatin remodeling complex > component SWC6 (1); Chromatin organisation > nucleosome remodeling > SWR1 chromatin remodeling complex > helicase component RVB (3); Chromatin organisation > nucleosome remodeling > SWR1 chromatin remodeling complex > methylation reader component MBD9 (1); Chromatin organisation > nucleosome remodeling > SWR1 chromatin remodeling complex > SWR1/NuA4-complexes shared module (3)
